Organism: Methylobacterium aquaticum. Proteins placed by automatic annotation (unreviewed entries).

Sub-pathway: sn-glycerol 3-phosphate from glycerol
Step 1 of 1: glycerol kinase (EC 2.7.1.30). Genes: glpK (Maq22A_c11990, A0A0C6FF97), glpK (VP06_22175, A0A0J6S9H8)
  glycerol + ATP = sn-glycerol 3-phosphate + ADP + H(+) [RHEA:21644]

Pathway: glycerol degradation via glycerol kinase pathway (polyol metabolism) in Methylobacterium aquaticum.
